MapMan bin: Chromatin organisation > chromatin remodeling complexes > additional core components > BAF255/170 component
Species: Chondrus crispus
Database: MapMan bin assignment (Mercator4 X4, Ensembl Plants 39)
Identifier: 12.4.2.1
Parent bin: Chromatin organisation > chromatin remodeling complexes > additional core components

Genes assigned to this bin (2):
- CHC_T00001380001 (hypothetical protein)
- CHC_T00001865001 (hypothetical protein)
